Cell cycle organisation > mitosis and meiosis > metaphase to anaphase transition > Anaphase-Promoting Complex/Cyclosome (APC/C)-dependent ubiquitination > regulatory protein (OSD1/UVI4)
Actinidia chinensis, MapMan bin assignment (PLAZA 5.0)

Identifier: 13.3.3.1.5
Parent bin: Cell cycle organisation > mitosis and meiosis > metaphase to anaphase transition > Anaphase-Promoting Complex/Cyclosome (APC/C)-dependent ubiquitination

Genes assigned to this bin (4):
Actinidia38570, Actinidia09377, Actinidia20299, Actinidia17255
